Organism: Malus domestica
Source: MapMan bin assignment (PLAZA 5.0)

Genes assigned to this bin (2):
- MD05G1186900
- MD10G1174900

MapMan bin: Protein homeostasis > ubiquitin-proteasome system > ubiquitin-fold protein conjugation > Cullin-based ubiquitylation complexes > CUL4-DDB1 E3 ubiquitin ligase complexes > substrate adaptor activities > substrate adaptor (OZS3)
Identifier: 19.2.2.8.3.4.1
Parent bin: Protein homeostasis > ubiquitin-proteasome system > ubiquitin-fold protein conjugation > Cullin-based ubiquitylation complexes > CUL4-DDB1 E3 ubiquitin ligase complexes > substrate adaptor activities
